Selenocompound metabolism - Actinomyces sp. Chiba101
KEGG pathway actc00450
Organism: Actinomyces sp. Chiba101 (Prokaryotes > Bacteria > Actinomycetota > Actinomyces)
Projected from a reference pathway through KEGG orthologs, so not all of it need apply to this organism.
Class: Metabolism > Metabolism of other amino acids

Reactions
- L-Selenocysteine => L-Alanine + Hydrogen selenide. L-Selenocysteine + Reduced acceptor <=> Hydrogen selenide + L-Alanine + Acceptor (R03599, EC 4.4.1.16). Catalysed by cysteine desulfurase / selenocysteine lyase: CHIBA101_1456.
- Selenate => Adenylyl selenate. ATP + Selenate <=> Diphosphate + Adenylyl selenate (R04929, EC 2.7.7.4). Catalysed by sulfate adenylyltransferase subunit 1: CHIBA101_1744; sulfate adenylyltransferase subunit 2: CHIBA101_1743.
- L-Selenocysteine => L-Selenocystathionine. O-Phosphorylhomoserine + L-Selenocysteine <=> L-Selenocystathionine + Orthophosphate (R04944, EC 2.5.1.48). Catalysed by cystathionine gamma-synthase: CHIBA101_0102.
- L-Selenocystathionine => Selenohomocysteine. L-Selenocystathionine + H2O <=> Selenohomocysteine + Ammonia + Pyruvate (R04941, EC 4.4.1.13). Catalysed by cysteine-S-conjugate beta-lyase: CHIBA101_1622.
- Selenohomocysteine => L-Selenomethionine. Selenohomocysteine + 5-Methyltetrahydropteroyltri-L-glutamate <=> L-Selenomethionine + Tetrahydropteroyltri-L-glutamate (R09365, EC 2.1.1.14). Catalysed by 5-methyltetrahydropteroyltriglutamate--homocysteine methyltransferase: CHIBA101_0295, CHIBA101_1010.
- L-Selenomethionine => Selenomethionyl-tRNA(Met). ATP + L-Selenomethionine + tRNA(Met) <=> AMP + Diphosphate + Selenomethionyl-tRNA(Met) (R04773, EC 6.1.1.10). Catalysed by methionyl-tRNA synthetase: CHIBA101_2185.
- L-Selenocysteine => L-Selenocystathionine. O-Succinyl-L-homoserine + L-Selenocysteine <=> L-Selenocystathionine + Succinate (R04946, EC 2.5.1.48). Catalysed by cystathionine gamma-synthase: CHIBA101_0102.
- Selenite => Hydrogen selenide. Hydrogen selenide + 3 NADP+ + 3 H2O <=> Selenite + 3 NADPH + 5 H+ (R03596, EC 1.8.1.9). Catalysed by thioredoxin reductase (NADPH): CHIBA101_2410.
- Methylselenic acid => Methaneselenol. 2 NADPH + 2 H+ + Methylselenic acid <=> 2 NADP+ + 2 H2O + Methaneselenol (R09372, EC 1.8.1.9). Catalysed by thioredoxin reductase (NADPH): CHIBA101_2410.
